Exchange and demand reactions in Cellvibrio mixtus subsp mixtus J3 8
Subsystem of EMBL GEMs Cellvibrio mixtus subsp mixtus J3 8, a genome-scale metabolic model of Cellvibrio mixtus subsp mixtus J3 8. It holds 173 reactions.

Boundary reactions, extracellular space, both ways: D-Glucose; H2O; H+; 2-Phosphoglycolate; D-Glycerate 2-phosphate; L-Leucine; 3 Hydroxyphenylacetic acid; 3-Phospho-D-glycerate; 4-Hydroxybenzoate; 4-Hydroxy-L-threonine; Chloride; 5-Dehydro-D-gluconate; Dextrin; L-Arabinose; Alpha-L-Arabinan (3 subunits); Acetaldehyde; Acetate; Choline; Cis-Aconitate; Phosphate; Inosine; Ammonium; D-Alanine; L-Arginine; AMP; Maltose; Amylose (n=300 repeat units, alpha-1,4-glc); D Arabinose; Fe3+; L-Lysine; L-Aspartate; Potassium; L-Proline; Cellobiose; Methanol; Butyrate (n-C4:0); Benzoate; Calcium; 1,5-Diaminopentane; Cellulose (n=4 repeating units); Choline sulfate; Citrate; Magnesium; Mn2+; Co2+; Zinc; Formate; Cold adapted KDO(2)-lipid (A); Oxalate; CMP; CO2; Core oligosaccharide lipid A; Cu2+; Cu+; Cyanate; O2; L-Cystathionine; L-Glutamate; Deoxyadenosine; DAMP; Decanoate (n-C10:0); DCMP; Deoxycytidine; Dodecanoate (n-C12:0); DGMP; Deoxyribose; DTMP; Celluose (n=500 repeating units, beta-1,4 glc); Phosphoethanolamine KDO(2)-lipid (A); D-Galacturonate; Hexadecanoate (n-C16:0); Hexadecenoate (n-C16:1); Octadecanoate (n-C18:0); Octadecenoate (n-C18:1); Tetradecanoate (n-C14:0); Ethanol; H2; Fe2+; Enterochelin; Fe-enterobactin; Formamide; Folate; D-Fructose; L-Fucose; Sn-Glycero-3-phosphoethanolamine; D-Galactose; D-Galactarate; Galactomannan(n=4 repeat units mannose, alpha-1,4 man); Galactomannan (n=600 repeat units mannose, alpha-1,4 man); Galactomannan(n=6 repeat units mannose, alpha-1,4 man); D-Gluconate; Glucomannan (n=4 repeat units, glc beta-1,4 man); Glucomannan (n=600 repeat units, glc beta-1,4 man); Glucomannan (n=6 repeat units, glc beta-1,4 man); D-Glucuronate; Beta-1,3/1,4-glucan (Barley, n=1500, Glc beta1->3,4 Glc); Beta-1,3/1,4-glucan (Barley, n=6, Glc beta1->3,4 Glc); Beta-1,3/1,4-glucan (Barley, n=4, Glc beta1->3,4 Glc); Glycogen (n=1500 repeat units) (glc alpha 1,4/6 glc); Glycerol; GMP; Guanosine; Guanine; Hydrogen sulfide; 3-hydroxycinnamic acid; 4-Hydroxyphenylacetate; Hypoxanthine; Hexanoate (n-C6:0); Taurine; Isocitrate; L-Idonate; L-Isoleucine; IMP; Myo-Inositol; KDO(2)-lipid IV(A); Alpha L Arabinan; Lactose; Laminaribiose; Laminarin (n=30 repeat units, beta -1,3 glc); Maltoheptaose; Maltopentaose; Melibiose; Molybdate; Methanesulfonate; Nitrite; UMP; Nitrate; Oxaloacetate; Octanoate (n-C8:0); Phenylacetic acid; Phthiocerol dimycocerosate A (Mtb); (R)-Pantothenate; Propionate (n-C3:0); Phenylpropanoate; L-Prolinylglycine; Putrescine; Pyridoxine; Pyruvate; Sulfate; Urate; L-Valine; Raffinose; Spermidine; D-Ribose; Salmochelin-S4-Fe-III; Salmochelin-S4; D-Sorbitol; Shikimate; Sulfite; Sulfur.
Boundary reactions, extracellular space, both ways: Tetrathionate; Thymidine; Toluene; Trehalose; Thiosulfate; Tetradecenoate (n-C14:1); Uracil; Xanthosine 5'-phosphate; Xanthosine; Xylan (12 backbone units, 3 glcur side chain); Xylan (4 backbone units, 1 glcur side chain); Xylan (8 backbone units, 2 glcur side chain); Xylotriose; D-Xylose; Xylobiose; L-Xylulose.
Boundary reactions, cytosol, leaves the system: 2-Octaprenyl-6-hydroxyphenol; 4-Hydroxy-benzyl alcohol; 5'-deoxyribose; Bis-molybdopterin guanine dinucleotide; Heme O; Lipoate (protein bound); Siroheme.